Secondary metabolism > phenolics > flavonoid biosynthesis > polyketide/acetate pathway > hydroxyacyl-CoA dehydrogenase (HCD)
Solanum lycopersicum, MapMan bin assignment (PLAZA 5.0)

Identifier: 9.2.2.1.2
Parent bin: Secondary metabolism > phenolics > flavonoid biosynthesis > polyketide/acetate pathway

Genes assigned to this bin (1):
- LOC101262011 (2-alkenal reductase (NADP(+)-dependent))
